Pathway: Vitamin B6 metabolism - Loigolactobacillus coryniformis subsp. torquens
KEGG pathway lcy00750
Organism: Loigolactobacillus coryniformis subsp. torquens (Prokaryotes > Bacteria > Bacilli > Loigolactobacillus)
The steps and any description are KEGG's general ones. This genome's genes are matched to them by orthology.
Class: Metabolism > Metabolism of cofactors and vitamins

[Reactions]
* 2-Oxo-3-hydroxy-4-phosphobutanoate <=> O-Phospho-4-hydroxy-L-threonine. O-Phospho-4-hydroxy-L-threonine + 2-Oxoglutarate <=> 2-Oxo-3-hydroxy-4-phosphobutanoate + L-Glutamate (R05085, EC 2.6.1.52). Catalysed by phosphoserine aminotransferase: LC20004_12120.
* O-Phospho-4-hydroxy-L-threonine => 4-Hydroxy-L-threonine. O-Phospho-4-hydroxy-L-threonine + H2O <=> 4-Hydroxy-L-threonine + Orthophosphate (R05086, EC 4.2.3.1). Catalysed by threonine synthase: LC20004_01210.
* Pyridoxine <=> Pyridoxal. Pyridoxine + NADP+ <=> Pyridoxal + NADPH + H+ (R01708, EC 1.1.1.65). Catalysed by pyridoxine 4-dehydrogenase: LC20004_06985.
* Pyridoxal => Pyridoxal phosphate. ATP + Pyridoxal <=> ADP + Pyridoxal phosphate (R00174, EC 2.7.1.35). Catalysed by pyridoxine kinase: LC20004_03810, LC20004_10580.
* Pyridoxine => Pyridoxine phosphate. ATP + Pyridoxine <=> ADP + Pyridoxine phosphate (R01909, EC 2.7.1.35). Catalysed by pyridoxine kinase: LC20004_03810, LC20004_10580.
* Pyridoxamine => Pyridoxamine phosphate. ATP + Pyridoxamine <=> ADP + Pyridoxamine phosphate (R02493, EC 2.7.1.35). Catalysed by pyridoxine kinase: LC20004_03810, LC20004_10580.
